Organism: Chara braunii
Source: MapMan bin assignment (PLAZA 5.0)

Component (3):
CBR_g48844, CBR_g48547, CBR_g39265

MapMan bin: DNA damage response > homologous recombination repair (HR) > BRCA1-BARD1 DNA-damage response heterodimer
Identifier: 14.3.1
Parent bin: DNA damage response > homologous recombination repair (HR)
Child terms with annotated genes: DNA damage response > homologous recombination repair (HR) > BRCA1-BARD1 DNA-damage response heterodimer > component BRCA1/BARD1 (3)
